Tryptophan metabolism - Rickettsia sp. MEAM1 (Bemisia tabaci)
KEGG pathway ric00380
Organism: Rickettsia sp. MEAM1 (Bemisia tabaci) (Prokaryotes > Bacteria > Alphaproteobacteria > Rickettsia)
Projected from a reference pathway through KEGG orthologs, so not all of it need apply to this organism.
Only part of this genome's gene assignments is listed here.
Class: Metabolism > Amino acid metabolism

[Reactions]
  2-Oxoadipate => Glutaryl-CoA. 2-Oxoadipate + CoA + NAD+ <=> Glutaryl-CoA + CO2 + NADH + H+ (R01933, EC 1.2.1.-). Catalysed by dihydrolipoyl dehydrogenase: BA173_04140, BA173_06690; 2-oxoglutarate dehydrogenase E2 component (dihydrolipoamide succinyltransferase): BA173_05200.
  Acetoacetyl-CoA => Acetyl-CoA. 2 Acetyl-CoA <=> CoA + Acetoacetyl-CoA (R00238, EC 2.3.1.9). Catalysed by acetyl-CoA C-acetyltransferase: BA173_03780.
